Organism: Alicyclobacillus vulcanalis. Proteins placed by automatic annotation (unreviewed entries).

Sub-pathway: propanoate from L-threonine
Step 1 of 4: threonine ammonia-lyase (EC 4.3.1.19). Genes: SAMN05421799_107106 (A0A1N7N6G7)
  L-threonine = 2-oxobutanoate + NH4(+) [RHEA:22108]

Pathway: L-threonine degradation via propanoate pathway (amino-acid degradation) in Alicyclobacillus vulcanalis.
